Organism: Sistotremastrum suecicum HHB10207 ss-3. Proteins placed by automatic annotation (unreviewed entries).

Other members. Genes: SISSUDRAFT_1061403 (A0A166E1E5), SISSUDRAFT_1113355 (A0A166F979)

Pathway: fatty acid beta-oxidation (lipid metabolism) in Sistotremastrum suecicum HHB10207 ss-3.
